Riboflavin metabolism in Gehongia tenuis
Subsystem of 2763655.3 (emmamglass/ProbioticsAndWomensHealth), a genome-scale metabolic model of Gehongia tenuis. It holds 4 reactions and 8 genes.
The model file names no subsystems; reactions are grouped by the subsystem or pathway that their identifiers have in BiGG, VMH, KEGG or MetaCyc, so a group may be only a fragment of its pathway.
Identifiers like vig:BKP57_09155 are KEGG genes, often of other species, which seem to stand in for this genome's matching genes.

reaction | equation | compartment | EC | gene rule | PMID
rxn31834_c: 5-amino-6-(5-phosphoribitylamino)uracil phosphatase | 5-Amino-6--5-phosphoribitylaminouracil + H2O → 4--1-D-Ribitylamino-5-aminouracil + Phosphate | cytosol | 3.1.3.-, 3.1.3.104 | vig:BKP57_09155 or tos:Theos_0136 or erm:EYR00_04730 or plen:EIM92_08715 | -
rxn32424_c: ATP:riboflavin 5'-phosphotransferase | Riboflavin + ATP ⇌ FMN + ADP | cytosol | 2.7.1.26 | sbr:SY1_23010 or clo:HMPREF0868_0253 or pvi:Cvib_1558 or fpla:A4U99_08190 | -
rxn33129_c: ATP:FMN adenylyltransferase | ATP + FMN → FAD + PPi | cytosol | 2.7.7.2 | sbr:SY1_23010 or clo:HMPREF0868_0253 or pvi:Cvib_1558 or fpla:A4U99_08190 | -
rxn38689_c: Fmn Hydrolase | H2O + FMN → Phosphate + H+ + Riboflavin | cytosol | 3.1.3.-, 3.1.3.102, 3.1.3.2 | tos:Theos_0136 or erm:EYR00_04730 | -

Genes: sbr:SY1_23010, clo:HMPREF0868_0253, pvi:Cvib_1558, fpla:A4U99_08190, vig:BKP57_09155, tos:Theos_0136, erm:EYR00_04730, plen:EIM92_08715